# Exopolysaccharide biosynthesis - Mycolicibacterium rhodesiae
KEGG pathway mrh00543
Organism: Mycolicibacterium rhodesiae (Prokaryotes > Bacteria > Actinomycetota > Mycolicibacterium)
Projected from a reference pathway through KEGG orthologs, so not all of it need apply to this organism.
Class: Metabolism > Glycan biosynthesis and metabolism

Extracellular polysaccharides or exopolysaccharides (EPS) are diverse macromolecules synthesized by microorganisms and secreted into the surrounding environment. Major parts of biofilms for bacterial communities are formed by exopolysaccharides, such as colonic acid, alginate, Psl polysaccharide, poly-N-acetyl-glucosamine and vibrio polysaccharide. Other examples of EPSs include amylovoran and stewartan in plant-pathogenic bacteria, as well as industrially used xanthan.

Genes
  MycrhN_4914: glycosyltransferase [K03208]
  MycrhN_4911: hypothetical protein [K03818; EC 2.3.1.-]
  MycrhN_3826: UDP-N-acetylmuramyl pentapeptide phosphotransferase/UDP-N-acetylglucosamine-1-phosphate transferase [K02851; EC 2.7.8.33, 2.7.8.35]
  MycrhN_0816: glycosyltransferase [K20999]
  MycrhN_0821: glycosyltransferase [K20999]
  MycrhN_1282: hypothetical protein [K13658; EC 2.4.1.251]
